Pathway: Teichoic acid biosynthesis - Limnohabitans sp. 63ED37-2
KEGG pathway lih00552
Organism: Limnohabitans sp. 63ED37-2 (Prokaryotes > Bacteria > Betaproteobacteria > Limnohabitans)
Genes are placed on KEGG's reference pathway by orthology. The organism may not use every step.
Class: Metabolism > Glycan biosynthesis and metabolism

Teichoic acids (TAs) are a class of cell surface glycopolymers found in the cell wall of Gram-positive bacteria. They are anionic polymers consisting of glycerol phosphate (GroP) or ribitol phosphate (RboP) repeat units linked by phosphodiester bonds. There are two types of teichoic acids: wall teichoic acid (WTA), which is attached to peptidoglycan by a disaccharide linkage unit, and lipoteichoic acid (LTA), which is attached to the plasma membrane by the Glc-DAG anchor. The repat units of both WTA and LTA may further be modified by glycosyl residues and/or D-alanine esters, generating structural variations.

Reactions
* di-trans,poly-cis-Undecaprenyl diphosphate => di-trans,poly-cis-Undecaprenyl phosphate. di-trans,poly-cis-Undecaprenyl diphosphate + H2O <=> di-trans,poly-cis-Undecaprenyl phosphate + Orthophosphate (R05627, EC 3.6.1.27). Catalysed by undecaprenyl-diphosphatase: uppP (L63ED372_02156).
* UDP-N-acetyl-alpha-D-glucosamine => UDP-2-acetamido-4-dehydro-2,6-dideoxyglucose. UDP-N-acetyl-alpha-D-glucosamine <=> UDP-2-acetamido-4-dehydro-2,6-dideoxyglucose + H2O (R10266, EC 4.2.1.135). Catalysed by UDP-N-acetylglucosamine 4,6-dehydratase: pglF (L63ED372_00131).
